A KEGG organism pathway
Organism: Actinomyces israelii (Prokaryotes > Bacteria > Actinomycetota > Actinomyces)
Derived from the reference map by orthology, which does not show that the pathway is active here.

Genes
- NCTC12972_00749: Aspartate racemase [K01779; EC 5.1.1.13]

This pathway is Nonribosomal peptide structures - Actinomyces israelii.
KEGG pathway air01054
Class: Metabolism > Metabolism of terpenoids and polyketides
